L-serine biosynthesis in Methanolobus profundi

Class: Amino-acid biosynthesis. Proteins placed by automatic annotation (unreviewed entries).

Sub-pathway: L-serine from 3-phospho-D-glycerate
Step 1 of 3: phosphoglycerate dehydrogenase (EC 1.1.1.95). Genes: SAMN04488696_1780 (A0A1I4S5M9)
  (2R)-3-phosphoglycerate + NAD(+) = 3-phosphooxypyruvate + NADH + H(+) [RHEA:12641]

Not placed at a step:
Other members. Genes: SAMN04488696_2283 (A0A1I4TIX3)
